Organism: Pigmentiphaga humi. Proteins placed by automatic annotation (unreviewed entries).

Sub-pathway: spermidine from putrescine
Step 1 of 1: spermidine synthase (EC 2.5.1.16). Genes: speE (PIGHUM_01381, A0A3P4B0R1)
  S-adenosyl 3-(methylsulfanyl)propylamine + putrescine = S-methyl-5'-thioadenosine + spermidine + H(+) [RHEA:12721]

Pathway: spermidine biosynthesis (amine and polyamine biosynthesis) in Pigmentiphaga humi.
